Organism: Oceanibacterium hippocampi. Proteins placed by automatic annotation (unreviewed entries).

Sub-pathway: L-seryl-tRNA(Sec) from L-serine and tRNA(Sec)
Step 1 of 1: serine--tRNA ligase (EC 6.1.1.11). Genes: serS (OCH7691_04332, A0A1Y5U057)
  tRNA(Sec) + L-serine + ATP = L-seryl-tRNA(Sec) + AMP + diphosphate + H(+) [RHEA:42580]
  tRNA(Ser) + L-serine + ATP = L-seryl-tRNA(Ser) + AMP + diphosphate + H(+) [RHEA:12292]

Pathway: selenocysteinyl-tRNA(Sec) biosynthesis (aminoacyl-trna biosynthesis) in Oceanibacterium hippocampi.
